Molybdopterin biosynthesis in Pseudodesulfovibrio profundus

Class: Cofactor biosynthesis. Proteins placed by automatic annotation (unreviewed entries).

Member: molybdopterin synthase (EC 2.8.1.12). Genes: DPRO_2812 (A0A2C8FCU2)
  2 [molybdopterin-synthase sulfur-carrier protein]-C-terminal-Gly-aminoethanethioate + cyclic pyranopterin phosphate + H2O = molybdopterin + 2 [molybdopterin-synthase sulfur-carrier protein]-C-terminal Gly-Gly + 2 H(+) [RHEA:26333]
Member: molybdopterin adenylyltransferase (EC 2.7.7.75). Genes: DPRO_0130 (A0A2C8F5B2)
  molybdopterin + ATP + H(+) = adenylyl-molybdopterin + diphosphate [RHEA:31331]
Member: molybdopterin molybdotransferase (EC 2.10.1.1). Genes: DPRO_1031 (A0A2C8F666), DPRO_1127 (A0A2C8F683), DPRO_2275 (A0A2C8F9S8), DPRO_2305 (A0A2C8F9V5), DPRO_3768 (A0A2C8FD26), DPRO_3102 (A0A2C8FDP4)
  adenylyl-molybdopterin + molybdate = Mo-molybdopterin + AMP + H(+) [RHEA:35047]
Member: GTP 3',8-cyclase (EC 4.1.99.22). Genes: moaA (DPRO_2813, A0A2C8FCC9)
  GTP + AH2 + S-adenosyl-L-methionine = (8S)-3',8-cyclo-7,8-dihydroguanosine 5'-triphosphate + 5'-deoxyadenosine + L-methionine + A + H(+) [RHEA:49576]
Member: cyclic pyranopterin monophosphate synthase (EC 4.6.1.17). Genes: moaC (DPRO_0216, A0A2C8F321)
  (8S)-3',8-cyclo-7,8-dihydroguanosine 5'-triphosphate = cyclic pyranopterin phosphate + diphosphate [RHEA:49580]
Other members. Genes: DPRO_3476 (A0A2C8FCM4)
